Glyoxylate Metabolism in Micromonospora pallida DSM 43817
Subsystem of EMBL GEMs Micromonospora pallida DSM 43817, a genome-scale metabolic model of Micromonospora pallida DSM 43817. It holds 4 reactions and 3 genes.
The model file names no subsystems; reactions are grouped by the subsystem or pathway that their identifiers have in BiGG, VMH, KEGG or MetaCyc, so a group may be only a fragment of its pathway.

1. Glycerate kinase (GLYCK), EC 2.7.1.31
   ATP + (R)-Glycerate → 3-Phospho-D-glycerate + ADP + H+  (cytosol)
   Genes: WP_091652308.1

2. Glycolate dehydrogenase (NAD) (GLYCLTDx), EC 1.1.1.79
   Glyoxylate + H+ + NADH → Glycolate + NAD+  (cytosol)
   Genes: WP_091640716.1 or WP_091645120.1

3. Glycolate dehydrogenase (NADP) (GLYCLTDy), EC 1.1.1.79
   Glyoxylate + H+ + NADPH → Glycolate + NADP+  (cytosol)
   Genes: WP_091640716.1

4. OXACOAL, EC 6.2.1.8
   ATP + CoA + Oxalate → AMP + Oxalyl-CoA + Diphosphate  (cytosol)

Genes: WP_091652308.1, WP_091640716.1, WP_091645120.1